Pathway: One carbon pool by folate - Legionella clemsonensis
KEGG pathway lcd00670
Organism: Legionella clemsonensis (Prokaryotes > Bacteria > other Gammaproteobacteria > Legionella)
The steps and any description are KEGG's general ones. This genome's genes are matched to them by orthology.
Class: Metabolism > Metabolism of cofactors and vitamins

C1-unit interconversion, prokaryotes (module M00140, partly present)
(1) Tetrahydrofolate <=> 5,10-Methylenetetrahydrofolate. 5,10-Methylenetetrahydrofolate + Glycine + H2O <=> Tetrahydrofolate + L-Serine (R00945, EC 2.1.2.1). Catalysed by glycine hydroxymethyltransferase: glyA2 (clem_03780).
(2) 5,10-Methylenetetrahydrofolate <=> 5,10-Methenyltetrahydrofolate. 5,10-Methylenetetrahydrofolate + NADP+ <=> 5,10-Methenyltetrahydrofolate + NADPH (R01220, EC 1.5.1.5). Catalysed by methylenetetrahydrofolate dehydrogenase (NADP+) / methenyltetrahydrofolate cyclohydrolase: folD (clem_05555).
(3) 5,10-Methenyltetrahydrofolate <=> 10-Formyltetrahydrofolate. 5,10-Methenyltetrahydrofolate + H2O <=> 10-Formyltetrahydrofolate + H+ (R01655, EC 3.5.4.9). Catalysed by methylenetetrahydrofolate dehydrogenase (NADP+) / methenyltetrahydrofolate cyclohydrolase: folD.
(4) 10-Formyltetrahydrofolate <=> Tetrahydrofolate. Reaction R00943. No gene is listed for this step.

Methionine degradation (module M00035, partly present)
(1) L-Methionine => S-Adenosyl-L-methionine. Orthophosphate + Diphosphate + S-Adenosyl-L-methionine <=> ATP + L-Methionine + H2O (R00177, EC 2.5.1.6). Catalysed by S-adenosylmethionine synthetase: metK (clem_11650).
(2) S-Adenosyl-L-methionine => S-Adenosyl-L-homocysteine. Reaction R04858. No gene is listed for this step.
(3) S-Adenosyl-L-homocysteine => L-Homocysteine. S-Adenosyl-L-homocysteine + H2O <=> Adenosine + L-Homocysteine (R00192, EC 3.13.2.1). Catalysed by adenosylhomocysteinase: ahcY (clem_11645).
(4) L-Serine + L-Homocysteine => L-Cystathionine. Reaction R01290. No gene is listed for this step.

Further reactions
  L-Cystathionine => L-Cysteine. L-Cystathionine + H2O <=> L-Cysteine + Ammonia + 2-Oxobutanoate (R01001, EC 4.4.1.1). Catalysed by cystathionine gamma-lyase: metC (clem_04985).
  Betaine aldehyde => Betaine. Betaine aldehyde + NAD+ + H2O <=> Betaine + NADH + 2 H+ (R02565, EC 1.2.1.8). Catalysed by betaine-aldehyde dehydrogenase: gbsA (clem_13885).
  Betaine aldehyde => Betaine. Betaine aldehyde + NADP+ + H2O <=> Betaine + NADPH + 2 H+ (R02566, EC 1.2.1.8). Catalysed by betaine-aldehyde dehydrogenase: gbsA.
  Tetrahydrofolate <=> 5,10-Methylenetetrahydrofolate. [Protein]-S8-aminomethyldihydrolipoyllysine + Tetrahydrofolate <=> Dihydrolipoylprotein + 5,10-Methylenetetrahydrofolate + Ammonia (R04125, EC 2.1.2.10). Catalysed by glycine cleavage system T protein (aminomethyltransferase): gcvT (clem_14050).
  5,10-Methylenetetrahydrofolate <=> Dihydrofolate. dUMP + 5,10-Methylenetetrahydrofolate <=> Dihydrofolate + dTMP (R02101, EC 2.1.1.45). Catalysed by thymidylate synthase: thyA (clem_14200).
  Dihydrofolate <=> Tetrahydrofolate. Tetrahydrofolate + NAD+ <=> Dihydrofolate + NADH + H+ (R00936, EC 1.5.1.3). Catalysed by dihydrofolate reductase: dhfrIII (clem_13575).
  Dihydrofolate <=> Tetrahydrofolate. Tetrahydrofolate + NADP+ <=> Dihydrofolate + NADPH + H+ (R00939, EC 1.5.1.3). Catalysed by dihydrofolate reductase: dhfrIII.
  5,10-Methenyltetrahydrofolate => Folinic acid. Folinic acid <=> 5,10-Methenyltetrahydrofolate + H2O (R02300, EC 2.1.2.10). Catalysed by glycine cleavage system T protein (aminomethyltransferase): gcvT.
  Folinic acid => 5,10-Methenyltetrahydrofolate. ATP + Folinic acid + H+ <=> ADP + Orthophosphate + 5,10-Methenyltetrahydrofolate (R02301, EC 6.3.3.2). Catalysed by 5-formyltetrahydrofolate cyclo-ligase: clem_03455.
  5,10-Methenyltetrahydrofolate => Tetrahydrofolate. 5'-Phosphoribosylglycinamide + 5,10-Methenyltetrahydrofolate + H2O <=> 5'-Phosphoribosyl-N-formylglycinamide + Tetrahydrofolate (R04326, EC 2.1.2.2). Catalysed by phosphoribosylglycinamide formyltransferase 1: purN (clem_11565).
  10-Formyltetrahydrofolate <=> Tetrahydrofolate. 10-Formyltetrahydrofolate + 5'-Phosphoribosylglycinamide <=> Tetrahydrofolate + 5'-Phosphoribosyl-N-formylglycinamide (R04325, EC 2.1.2.2). Catalysed by phosphoribosylglycinamide formyltransferase 1: purN.
  10-Formyltetrahydrofolate <=> Tetrahydrofolate. 10-Formyltetrahydrofolate + 1-(5'-Phosphoribosyl)-5-amino-4-imidazolecarboxamide <=> Tetrahydrofolate + 1-(5'-Phosphoribosyl)-5-formamido-4-imidazolecarboxamide (R04560, EC 2.1.2.3). Catalysed by phosphoribosylaminoimidazolecarboxamide formyltransferase / IMP cyclohydrolase: purH (clem_12155).
  Folate => Tetrahydrofolate. Tetrahydrofolate + 2 NAD+ <=> Folate + 2 NADH + 2 H+ (R00937, EC 1.5.1.3). Catalysed by dihydrofolate reductase: dhfrIII.
  Folate => Tetrahydrofolate. Tetrahydrofolate + 2 NADP+ <=> Folate + 2 NADPH + 2 H+ (R00940, EC 1.5.1.3). Catalysed by dihydrofolate reductase: dhfrIII.
  Folate <=> Dihydrofolate. Dihydrofolate + NAD+ <=> Folate + NADH + H+ (R02235, EC 1.5.1.3). Catalysed by dihydrofolate reductase: dhfrIII.
  Folate <=> Dihydrofolate. Dihydrofolate + NADP+ <=> Folate + NADPH + H+ (R02236, EC 1.5.1.3). Catalysed by dihydrofolate reductase: dhfrIII.

Other genes on the map
  gcvPA (clem_14060): putative glycine dehydrogenase (decarboxylating) subunit 1 [K00282; EC 1.4.4.2]
  gcvPB (clem_14070): putative glycine dehydrogenase (decarboxylating) subunit 2 [K00283; EC 1.4.4.2]
  lpdA (clem_05695): Dihydrolipoyl dehydrogenase [K00382; EC 1.8.1.4]
  gcvH (clem_14055): Glycine cleavage system H protein [K02437]

Modules complete in this genome
  Glycine cleavage system (M00621)
